# Cellular respiration > oxidative phosphorylation > ATP synthase complex > assembly > chaperone (ATP10)

Organism: Lactuca sativa
Source: MapMan bin assignment (PLAZA 5.0)

Genes assigned to this bin (1):
- Lsat_1_v5_gn_6_42160

Identifier: 2.4.6.3.1
Parent bin: Cellular respiration > oxidative phosphorylation > ATP synthase complex > assembly
